CMP-3-deoxy-D-manno-octulosonate biosynthesis in Flavobacterium degerlachei

Class: Nucleotide-sugar biosynthesis. Proteins placed by automatic annotation (unreviewed entries).

Sub-pathway: CMP-3-deoxy-D-manno-octulosonate from 3-deoxy-D-manno-octulosonate and CTP
Step 1 of 1: 3-deoxy-manno-octulosonate cytidylyltransferase (EC 2.7.7.38). Genes: kdsB (SAMN05444338_11676, A0A1H3F441)
  3-deoxy-alpha-D-manno-oct-2-ulosonate + CTP = CMP-3-deoxy-beta-D-manno-octulosonate + diphosphate [RHEA:23448]
